Mureine biosynthesis in Gryllotalpicola protaetiae 2DFW10M-5

Genome GCF_003627055.1 (Actinomycetota); 11 of 11 orthologous groups present.

- MurA, UDP-N-acetylglucosamine enolpyruvyl transferase (COG0766; EC 2.5.1.7): D7I44_RS00570 (WP_120787702.1, 455 aa)
- MurB, UDP-N-acetylmuramate dehydrogenase (COG0812; 1.3.1.98): D7I44_RS10955 (WP_120789531.1, 352 aa)
- MurC, UDP-N-acetylmuramate-alanine ligase (COG0773; EC 6.3.2.8): D7I44_RS15295 (WP_162940318.1, 468 aa)
- MurD, UDP-N-acetylmuramoylalanine-D-glutamate ligase (COG0771; EC 6.3.2.9): D7I44_RS15280 (WP_120790282.1, 508 aa)
- MurE, UDP-N-acetylmuramyl tripeptide synthase (COG0769; EC 6.3.2.13): D7I44_RS02590 (WP_120788054.1, 531 aa)
- MurF, UDP-N-acetylmuramyl pentapeptide synthase (COG0770; EC 6.3.2.10): D7I44_RS15270 (WP_120790280.1, 473 aa), D7I44_RS16815 (WP_120790543.1, 448 aa)
- Rfe, UDP-N-acetylmuramyl pentapeptide phosphotransferase/UDP-N-acetylglucosamine-1-phosphate transferase (COG0472; EC 2.7.8.13): D7I44_RS13375 (WP_120789951.1, 404 aa), D7I44_RS15275 (WP_120790281.1, 372 aa)
- MurG, UDP-N-acetylglucosamine:LPS N-acetylglucosamine transferase (COG0707; EC 2.4.1.227): D7I44_RS09265 (WP_120789238.1, 315 aa), D7I44_RS15290 (WP_120790284.1, 355 aa)
- MurI, Glutamate racemase (COG0796; EC 5.1.1.3): D7I44_RS02245 (WP_120787997.1, 273 aa)
- DdlA, D-alanine-D-alanine ligase (COG1181; EC 6.3.2.4): D7I44_RS00555 (WP_120787701.1, 363 aa), D7I44_RS08325 (WP_120789070.1, 325 aa), D7I44_RS17230 (WP_120790611.1, 319 aa)
- Alr, Alanine racemase (COG0787; EC 5.1.1.1): D7I44_RS05040 (WP_120790802.1, 373 aa), D7I44_RS16800 (WP_120790540.1, 365 aa), D7I44_RS16805 (WP_162940343.1, 318 aa), D7I44_RS17235 (WP_120790612.1, 374 aa)
